Organism: Crenobacter caeni. Proteins placed by automatic annotation (unreviewed entries).

Sub-pathway: acetoacetate from (S)-3-hydroxy-3-methylglutaryl-CoA
Step 1 of 1: hydroxymethylglutaryl-CoA lyase (EC 4.1.3.4). Genes: GZH52_13415 (A0A6B2KU60)
  (3S)-3-hydroxy-3-methylglutaryl-CoA = acetoacetate + acetyl-CoA [RHEA:24404]

Pathway: (S)-3-hydroxy-3-methylglutaryl-CoA degradation (metabolic intermediate metabolism) in Crenobacter caeni.
